Organism: Erythrobacter dokdonensis DSW-74. Proteins placed by automatic annotation (unreviewed entries).

Member: trehalose-phosphatase (EC 3.1.3.12). Genes: I603_2759 (A0A1A7BBE5)
  alpha,alpha-trehalose 6-phosphate + H2O = alpha,alpha-trehalose + phosphate [RHEA:23420]

Pathway: trehalose biosynthesis (glycan biosynthesis) in Erythrobacter dokdonensis DSW-74.
